A KEGG organism pathway
Organism: Gordonia insulae (Prokaryotes > Bacteria > Actinomycetota > Gordonia)
Projected from a reference pathway through KEGG orthologs, so not all of it need apply to this organism.

## Genes
  pkn1_1 (D7316_02693): Serine/threonine-protein kinase pkn1 [K13444; EC 1.8.3.7]
  pkn1_2 (D7316_03915): Serine/threonine-protein kinase pkn1 [K13444; EC 1.8.3.7]
  D7316_02449: hypothetical protein [K24915]

This pathway is Lysosome - Gordonia insulae.
KEGG pathway gom04142
Class: Cellular Processes > Transport and catabolism

Lysosomes are membrane-delimited organelles in animal cells serving as the cell's main digestive compartment to which all sorts of macromolecules are delivered for degradation. They contain more than 40 hydrolases in an acidic environment (pH of about 5). After synthesis in the ER, lysosomal enzymes are decorated with mannose-6-phosphate residues, which are recognized by mannose-6-phosphate receptors in the trans-Golgi network. They are packaged into clathrin-coated vesicles and are transported to late endosomes. Substances for digestion are acquired by the lysosomes via a series of processes including endocytosis, phagocytosis, and autophagy.
